AMP biosynthesis via de novo pathway in Paenibacillus lautus

Class: Purine metabolism. Proteins placed by automatic annotation (unreviewed entries).

Sub-pathway: AMP from IMP
Step 1 of 2: adenylosuccinate synthase (EC 6.3.4.4). Genes: purA (D5F53_02945, A0A385TF76), purA (D5F53_30160, A0A385U146)
  IMP + L-aspartate + GTP = N(6)-(1,2-dicarboxyethyl)-AMP + GDP + phosphate + 2 H(+) [RHEA:15753]
Step 2 of 2: adenylosuccinate lyase (EC 4.3.2.2). Genes: D5F53_24885 (A0A385TYJ2)
  (2S)-2-[5-amino-1-(5-phospho-beta-D-ribosyl)imidazole-4-carboxamido]succinate = 5-amino-1-(5-phospho-beta-D-ribosyl)imidazole-4-carboxamide + fumarate [RHEA:23920]
  N(6)-(1,2-dicarboxyethyl)-AMP = fumarate + AMP [RHEA:16853]
